L-isoleucine biosynthesis in Cellulophaga algicola DSM 14237

Class: Amino-acid biosynthesis. Proteins placed by automatic annotation (unreviewed entries).

Sub-pathway: 2-oxobutanoate from L-threonine
Step 1 of 1: threonine ammonia-lyase (EC 4.3.1.19). Genes: ilvA (Celal_3666, E6X9W0)
  L-threonine = 2-oxobutanoate + NH4(+) [RHEA:22108]

Sub-pathway: L-isoleucine from 2-oxobutanoate
Step 1 of 4: acetolactate synthase (EC 2.2.1.6). Genes: Celal_3661 (E6X9V5), Celal_3663 (E6X9V7)
  2 pyruvate + H(+) = (2S)-2-acetolactate + CO2 [RHEA:25249]
Step 2 of 4: ketol-acid reductoisomerase (NADP(+)) (EC 1.1.1.86); ketol-acid reductoisomerase [NAD(P)(+)] (EC 1.1.1.383). Genes: ilvC (Celal_3664, E6X9V8)
  (2R)-2,3-dihydroxy-3-methylbutanoate + NADP(+) = (2S)-2-acetolactate + NADPH + H(+) [RHEA:22068]
  (2R,3R)-2,3-dihydroxy-3-methylpentanoate + NADP(+) = (S)-2-ethyl-2-hydroxy-3-oxobutanoate + NADPH + H(+) [RHEA:13493]
Step 3 of 4: dihydroxy-acid dehydratase (EC 4.2.1.9). Genes: ilvD (Celal_3660, E6X9V4)
  (2R,3R)-2,3-dihydroxy-3-methylpentanoate = (S)-3-methyl-2-oxopentanoate + H2O [RHEA:27694]
  (2R)-2,3-dihydroxy-3-methylbutanoate = 3-methyl-2-oxobutanoate + H2O [RHEA:24809]
Step 4 of 4: branched-chain-amino-acid transaminase (EC 2.6.1.42). Genes: Celal_0376 (E6XA30)
  L-leucine + 2-oxoglutarate = 4-methyl-2-oxopentanoate + L-glutamate [RHEA:18321]
  L-valine + 2-oxoglutarate = 3-methyl-2-oxobutanoate + L-glutamate [RHEA:24813]
  L-isoleucine + 2-oxoglutarate = (S)-3-methyl-2-oxopentanoate + L-glutamate [RHEA:24801]
